A KEGG organism pathway
Organism: Phaseolus vulgaris (common bean) (Eukaryotes > Plants > Eudicots > Pea family)
Genes are placed on KEGG's reference pathway by orthology. The organism may not use every step.

## Reactions
  2-Oxo-3-hydroxy-4-phosphobutanoate <=> O-Phospho-4-hydroxy-L-threonine. O-Phospho-4-hydroxy-L-threonine + 2-Oxoglutarate <=> 2-Oxo-3-hydroxy-4-phosphobutanoate + L-Glutamate (R05085, EC 2.6.1.52). Catalysed by phosphoserine aminotransferase: 137808516, 137811021.
  Pyridoxine phosphate => Pyridoxal phosphate. Pyridoxine phosphate + Oxygen <=> Hydrogen peroxide + Pyridoxal phosphate (R00278, EC 1.4.3.5). Catalysed by pyridoxamine 5'-phosphate oxidase: 137819287; pyridoxal 5'-phosphate synthase / NAD(P)H-hydrate epimerase: 137820716.
  D-Ribose 5-phosphate + D-Glyceraldehyde 3-phosphate + L-Glutamine => Pyridoxal phosphate. D-Ribose 5-phosphate + D-Glyceraldehyde 3-phosphate + L-Glutamine <=> Pyridoxal phosphate + L-Glutamate + 3 H2O + Orthophosphate (R10089, EC 4.3.3.6). Catalysed by pyridoxal 5'-phosphate synthase pdxS subunit: 137832443; pyridoxal 5'-phosphate synthase pdxT subunit: PDX2 (137818606).
  O-Phospho-4-hydroxy-L-threonine => 4-Hydroxy-L-threonine. O-Phospho-4-hydroxy-L-threonine + H2O <=> 4-Hydroxy-L-threonine + Orthophosphate (R05086, EC 4.2.3.1). Catalysed by threonine synthase: 137807197, 137835825.
  Pyridoxine <=> Pyridoxal. Pyridoxine + NADP+ <=> Pyridoxal + NADPH + H+ (R01708, EC 1.1.1.65). Catalysed by pyridoxine 4-dehydrogenase: PLR1 (137820302).
  Pyridoxal => Pyridoxal phosphate. ATP + Pyridoxal <=> ADP + Pyridoxal phosphate (R00174, EC 2.7.1.35). Catalysed by pyridoxine kinase: SOS4 (137814978).
  Pyridoxal phosphate => Pyridoxal. Pyridoxal phosphate + H2O <=> Pyridoxal + Orthophosphate (R00173, EC 3.1.3.74). Catalysed by pyridoxal phosphate phosphatase PHOSPHO2: 137812792, 137818501, 137818502, 137818503, 137818682, 137819145, 137819306, 137835866, 137835867.
  Pyridoxine <=> Pyridoxal. Pyridoxine + Oxygen <=> Pyridoxal + Hydrogen peroxide (R01711, EC 1.4.3.5). Catalysed by pyridoxamine 5'-phosphate oxidase: 137819287; pyridoxal 5'-phosphate synthase / NAD(P)H-hydrate epimerase: 137820716.
  Pyridoxine => Pyridoxine phosphate. ATP + Pyridoxine <=> ADP + Pyridoxine phosphate (R01909, EC 2.7.1.35). Catalysed by pyridoxine kinase: SOS4.
  Pyridoxine phosphate => Pyridoxine. Pyridoxine + Orthophosphate <=> Pyridoxine phosphate + H2O (R01911, EC 3.1.3.74). Catalysed by pyridoxal phosphate phosphatase PHOSPHO2: 137812792, 137818501, 137818502, 137818503, 137818682, 137819145, 137819306, 137835866, 137835867.
  Pyridoxamine phosphate => Pyridoxal phosphate. Pyridoxamine phosphate + H2O + Oxygen <=> Pyridoxal phosphate + Ammonia + Hydrogen peroxide (R00277, EC 1.4.3.5). Catalysed by pyridoxamine 5'-phosphate oxidase: 137819287; pyridoxal 5'-phosphate synthase / NAD(P)H-hydrate epimerase: 137820716.
  Pyridoxamine <=> Pyridoxal. Pyridoxamine + H2O + Oxygen <=> Pyridoxal + Ammonia + Hydrogen peroxide (R01710, EC 1.4.3.5). Catalysed by pyridoxamine 5'-phosphate oxidase: 137819287; pyridoxal 5'-phosphate synthase / NAD(P)H-hydrate epimerase: 137820716.
  Pyridoxamine => Pyridoxamine phosphate. ATP + Pyridoxamine <=> ADP + Pyridoxamine phosphate (R02493, EC 2.7.1.35). Catalysed by pyridoxine kinase: SOS4.
  Pyridoxamine phosphate => Pyridoxamine. Pyridoxamine + Orthophosphate <=> Pyridoxamine phosphate + H2O (R02494, EC 3.1.3.74). Catalysed by pyridoxal phosphate phosphatase PHOSPHO2: 137812792, 137818501, 137818502, 137818503, 137818682, 137819145, 137819306, 137835866, 137835867.

## Compounds on the reference map, across all species
Pyridoxal phosphate; L-Glutamine; D-Ribose 5-phosphate; D-Glyceraldehyde 3-phosphate; Succinate semialdehyde; Pyridoxal; Glycolaldehyde; D-Erythrose 4-phosphate; Pyridoxine; Pyridoxamine; Pyridoxine phosphate; Pyridoxamine phosphate; 4-Pyridoxate; 4-Pyridoxolactone; 2-(Acetamidomethylene)succinate; 3-Hydroxy-2-methylpyridine-5-carboxylate; 4-Phospho-D-erythronate; 2-(Hydroxymethyl)-4-oxobutanoate; 3-Hydroxy-2-methylpyridine-4,5-dicarboxylate; 2-(Hydroxymethyl)-3-(acetamidomethylene)succinate; 3-Hydroxy-4-hydroxymethyl-2-methylpyridine-5-carboxylate; 2-Methyl-3-hydroxy-5-formylpyridine-4-carboxylate; Isopyridoxal; 5-Pyridoxolactone; 2-Oxo-3-hydroxy-4-phosphobutanoate; O-Phospho-4-hydroxy-L-threonine; 4-Hydroxy-L-threonine; 2-Amino-3-oxo-4-phosphonooxybutyrate; 3-Amino-2-oxopropyl phosphate

The pathway described above: Vitamin B6 metabolism - Phaseolus vulgaris (common bean)
KEGG pathway pvu00750
Class: Metabolism > Metabolism of cofactors and vitamins

## Modules complete in this genome
  Pyridoxal phosphate biosynthesis, R5P + glyceraldehyde-3P + glutamine => pyridoxal-P (M00916)

## Related pathways
  Glycolysis / Gluconeogenesis; Pentose phosphate pathway; Glyoxylate and dicarboxylate metabolism; Butanoate metabolism; Thiamine metabolism
